# RNA biosynthesis > transcriptional regulation > transcriptional repression > LEUNIG-SEUSS repressor complex

Organism: Lotus japonicus
Source: MapMan bin assignment (MapMan store resource 543)

RNA biosynthesis > transcriptional regulation > transcriptional repression > LEUNIG-SEUSS repressor complex > component LUG/LUH (5):
lotjagi1g1v0199000, lotjagi1g1v0388300, lotjagi1g1v0586100, lotjagi4g1v0265000, lotjagi5g1v0062500

RNA biosynthesis > transcriptional regulation > transcriptional repression > LEUNIG-SEUSS repressor complex > adapter component SEU/SLK (4):
- lotjagi1g1v0167600
- lotjagi1g1v0272200
- lotjagi2g1v0149000
- lotjagi5g1v0304000

Identifier: 15.5.51.6
Parent bin: RNA biosynthesis > transcriptional regulation > transcriptional repression
Child terms with annotated genes: RNA biosynthesis > transcriptional regulation > transcriptional repression > LEUNIG-SEUSS repressor complex > component LUG/LUH (5); RNA biosynthesis > transcriptional regulation > transcriptional repression > LEUNIG-SEUSS repressor complex > adapter component SEU/SLK (4)
